# Lysine degradation - Allostella humosa
KEGG pathway shum00310
Organism: Allostella humosa (Prokaryotes > Bacteria > Alphaproteobacteria > Allostella)
Projected from a reference pathway through KEGG orthologs, so not all of it need apply to this organism.
Class: Metabolism > Amino acid metabolism

## Reactions
  5-Oxopentanoate <=> Glutarate. 5-Oxopentanoate + NAD+ + H2O <=> Glutarate + NADH + H+ (R02401, EC 1.2.1.20). Catalysed by succinate-semialdehyde dehydrogenase / glutarate-semialdehyde dehydrogenase: STHU_40340, gabD (STHU_17410), STHU_12840.
  Glutaryl-CoA => Crotonoyl-CoA. Glutaryl-CoA + Electron-transferring flavoprotein <=> Crotonoyl-CoA + Reduced electron-transferring flavoprotein + CO2 (R02488, EC 1.3.8.6). Catalysed by glutaryl-CoA dehydrogenase: STHU_24370.
  Crotonoyl-CoA => (S)-3-Hydroxybutanoyl-CoA. (S)-3-Hydroxybutanoyl-CoA <=> Crotonoyl-CoA + H2O (R03026, EC 4.2.1.17). Catalysed by enoyl-CoA hydratase: STHU_55550.
  Acetoacetyl-CoA => Acetyl-CoA. 2 Acetyl-CoA <=> CoA + Acetoacetyl-CoA (R00238, EC 2.3.1.16, 2.3.1.9). Catalysed by acetyl-CoA C-acetyltransferase: STHU_31860, STHU_43830, STHU_49230, STHU_19360, STHU_17080.
  Delta1-Piperideine-2-carboxylate => L-Pipecolate. L-Pipecolate + NADP+ <=> Delta1-Piperideine-2-carboxylate + NADPH + H+ (R02203, EC 1.5.1.21). Catalysed by delta1-piperideine-2-carboxylate reductase: STHU_40240.
  L-2-Aminoadipate 6-semialdehyde <=> L-2-Aminoadipate (R13037). Catalysed by L-aminoadipate-semialdehyde dehydrogenase: STHU_37460.
  [Dihydrolipoyllysine-residue succinyltransferase] S-glutaryldihydrolipoyllysine => Glutaryl-CoA. Glutaryl-CoA + Enzyme N6-(dihydrolipoyl)lysine <=> CoA + [Dihydrolipoyllysine-residue succinyltransferase] S-glutaryldihydrolipoyllysine (R02571, EC 2.3.1.61). Catalysed by 2-oxoglutarate dehydrogenase E2 component (dihydrolipoamide succinyltransferase): sucB (STHU_47950).
  Enzyme N6-(dihydrolipoyl)lysine => Enzyme N6-(lipoyl)lysine. Enzyme N6-(dihydrolipoyl)lysine + NAD+ <=> Enzyme N6-(lipoyl)lysine + NADH + H+ (R07618, EC 1.8.1.4). Catalysed by dihydrolipoyl dehydrogenase: STHU_25780, STHU_18190, STHU_47940.
  D-Lysine <=> 6-Amino-2-oxohexanoate. D-Lysine + 2-Oxo acid <=> 6-Amino-2-oxohexanoate + D-Amino acid (R02851, EC 2.6.1.21). Catalysed by D-alanine transaminase: STHU_25910.
  4-Trimethylammoniobutanal => 4-Trimethylammoniobutanoate. 4-Trimethylammoniobutanal + NAD+ + H2O <=> 4-Trimethylammoniobutanoate + NADH + H+ (R03283, EC 1.2.1.3). Catalysed by aldehyde dehydrogenase (NAD+): STHU_38540, STHU_10400, STHU_24200.

## Compounds on the reference map, across all species
Acetyl-CoA; 2-Oxoglutarate; Glycine; Succinate; L-Lysine; Thiamin diphosphate; Butanoyl-CoA; Acetoacetate; 2-Oxoadipate; Acetoacetyl-CoA; L-Pipecolate; 5-Aminopentanoate; N6-(L-1,3-Dicarboxypropyl)-L-lysine; (S)-2,3,4,5-Tetrahydropyridine-2-carboxylate; Carnitine; Glutarate; Glutaryl-CoA; D-Lysine; Crotonoyl-CoA; L-2-Aminoadipate; 5-Aminopentanamide; (R)-2-Hydroxyglutarate; (3S)-3,6-Diaminohexanoate; (S)-3-Hydroxybutanoyl-CoA; 4-Trimethylammoniobutanal; 4-Trimethylammoniobutanoate; (3S,5S)-3,5-Diaminohexanoate; Procollagen 5-hydroxy-L-lysine; (3S)-3-Hydroxy-N6,N6,N6-trimethyl-L-lysine; Cadaverine; Protein lysine; N6-Acetyl-L-lysine; 5-Acetamidopentanoate; (S)-2-Hydroxyglutarate; 6-Amino-2-oxohexanoate; 5-Oxopentanoate; 5-Phosphooxy-L-lysine; (S)-5-Amino-3-oxohexanoic acid; N6,N6,N6-Trimethyl-L-lysine; D-Lysopine; L-2-Aminoadipate 6-semialdehyde; Delta1-Piperideine-2-carboxylate; 5-(D-Galactosyloxy)-L-lysine-procollagen; (2R,5S)-2,5-Diaminohexanoate; L-3-Aminobutyryl-CoA; Protein N6-methyl-L-lysine; Protein N6,N6-dimethyl-L-lysine; Protein N6,N6,N6-trimethyl-L-lysine; 6-Acetamido-2-oxohexanoate; 2-Amino-5-oxohexanoate; [Dihydrolipoyllysine-residue succinyltransferase] S-glutaryldihydrolipoyllysine; 5-Aminopentanal; Enzyme N6-(lipoyl)lysine; Enzyme N6-(dihydrolipoyl)lysine; L-Hydroxylysine; 4-Carboxy-1-hydroxybutyryl-ThPP

## Related pathways
  Citrate cycle (TCA cycle); Lysine biosynthesis; Penicillin and cephalosporin biosynthesis; Biotin metabolism
